Organism: Tenebrio molitor. Proteins placed by automatic annotation (unreviewed entries).

Sub-pathway: sulfite from sulfate
Step 2 of 3: adenylyl-sulfate kinase (EC 2.7.1.25). Genes: GEV33_009869 (A0A8J6HEJ0)
  adenosine 5'-phosphosulfate + ATP = 3'-phosphoadenylyl sulfate + ADP + H(+) [RHEA:24152]

Pathway: hydrogen sulfide biosynthesis (sulfur metabolism) in Tenebrio molitor.
